AGORA2 Veillonella atypica ACS 134 V Col7a: Benzoate degradation
Organism: Veillonella atypica ACS 134 V Col7a
3 reactions and 4 genes.

- 2-Hydroxymuconate ⇌ 4-Oxalocrotonate in the cytosol. 4-oxalocrotonate tautomerase (EC 5.3.2.6), encoded by WP_005379145.1.
- 4-Carboxy-2-hydroxymuconate semialdehyde + H2O ⇌ 4-Carboxy-2-oxo-4-pentenoate + Formate + H+ in the cytosol. 4-Carboxy-2-hydroxymuconate semialdehyde Hydrolase, encoded by HMPREF9684_RS00580.
- 2-Carboxy-2,5-dihydro-5-oxofuran-2-acetate + H+ → 5-Oxo-4,5-dihydrofuran-2-acetate + CO2 in the cytosol. 4-carboxymuconolactone decarboxylase (EC 4.1.1.44), encoded by HMPREF9684_RS07155 or HMPREF9684_RS07390.

Genes: WP_005379145.1, HMPREF9684_RS00580, HMPREF9684_RS07155, HMPREF9684_RS07390